AGORA2 Citrobacter freundii FDAARGOS 73: Nucleotide salvage pathway
Organism: Citrobacter freundii FDAARGOS 73
4 reactions and 4 genes.

reaction | equation | compartment | EC | gene rule | PMID
ADPT: Adenine Phosphoribosyltransferase | Adenine + 5-Phospho-alpha-D-ribose 1-diphosphate → AMP + Diphosphate | cytosol | 2.4.2.7, 2.4.2.8 | Citrobacter_freundii_FDAARGOS_73__.RAST.CDS.598 | -
GUAPRT: Guanine Phosphoribosyltransferase | Guanine + 5-Phospho-alpha-D-ribose 1-diphosphate → GMP + Diphosphate | cytosol | 2.4.2.22, 2.4.2.7, 2.4.2.8 | Citrobacter_freundii_FDAARGOS_73__.RAST.CDS.224 or Citrobacter_freundii_FDAARGOS_73__.RAST.CDS.329 | -
HXPRT: Hypoxanthine Phosphoribosyltransferase (Hypoxanthine) | Hypoxanthine + 5-Phospho-alpha-D-ribose 1-diphosphate → IMP + Diphosphate | cytosol | 2.4.2.8 | Citrobacter_freundii_FDAARGOS_73__.RAST.CDS.224 | -
UPPRT: uracil phosphoribosyltransferase | 5-Phospho-alpha-D-ribose 1-diphosphate + uracil → Diphosphate + UMP | cytosol | 2.4.2.9 | Citrobacter_freundii_FDAARGOS_73__.RAST.CDS.2759 and unknown gene | -